AMP biosynthesis via salvage pathway in Campylobacter novaezeelandiae

Class: Purine metabolism. Proteins placed by automatic annotation (unreviewed entries).

Sub-pathway: AMP from ADP
Step 1 of 1: adenylate kinase (EC 2.7.4.3). Genes: adk (DU473_07285, A0A4Q9JTF6)
  AMP + ATP = 2 ADP [RHEA:12973]

Sub-pathway: AMP from adenine
Step 1 of 1: adenine phosphoribosyltransferase (EC 2.4.2.7). Genes: apt (DU473_07520, A0A4Q9JSN3)
  AMP + diphosphate = 5-phospho-alpha-D-ribose 1-diphosphate + adenine [RHEA:16609]
